Two-component system - Candidatus Legionella polyplacis
KEGG pathway les02020
Organism: Candidatus Legionella polyplacis (Prokaryotes > Bacteria > other Gammaproteobacteria > Legionella)
Derived from the reference map by orthology, which does not show that the pathway is active here.
Class: Environmental Information Processing > Signal transduction

[Genes]
* CCU22_00190: protease [K04771; EC 3.4.21.107]
* CCU22_02155: hypothetical protein [K02259; EC 1.17.99.9]
* dnaA (CCU22_01645): chromosomal replication initiator protein DnaA [K02313]
* CCU22_01765: NAD-dependent malic enzyme [K00027; EC 1.1.1.38]
* csrA (CCU22_02290): carbon storage regulator [K03563]
* CCU22_01930: hypothetical protein [K01915; EC 6.3.1.2]
